Mureine biosynthesis in Devosia A16

Genome GCF_001402915.1 (Alphaproteobacteria); 10 of 11 orthologous groups present.

- MurA, UDP-N-acetylglucosamine enolpyruvyl transferase (COG0766; EC 2.5.1.7): APS40_RS16440 (WP_055048081.1, 428 aa), APS40_RS19815 (WP_055048693.1, 428 aa)
  phosphoenolpyruvate + UDP-N-acetyl-alpha-D-glucosamine = UDP-N-acetyl-3-O-(1-carboxyvinyl)-alpha-D-glucosamine + phosphate
- MurB, UDP-N-acetylmuramate dehydrogenase (COG0812; 1.3.1.98): APS40_RS00415 (WP_055045181.1, 330 aa)
  UDP-N-acetyl-alpha-D-muramate + NADP(+) = UDP-N-acetyl-3-O-(1-carboxyvinyl)-alpha-D-glucosamine + NADPH + H(+)
- MurC, UDP-N-acetylmuramate-alanine ligase (COG0773; EC 6.3.2.8): APS40_RS00420 (WP_055045182.1, 474 aa)
  UDP-N-acetyl-alpha-D-muramate + L-alanine + ATP = UDP-N-acetyl-alpha-D-muramoyl-L-alanine + ADP + phosphate + H(+)
- MurD, UDP-N-acetylmuramoylalanine-D-glutamate ligase (COG0771; EC 6.3.2.9): APS40_RS01755 (WP_055045419.1, 439 aa)
  UDP-N-acetyl-alpha-D-muramoyl-L-alanine + D-glutamate + ATP = UDP-N-acetyl-alpha-D-muramoyl-L-alanyl-D-glutamate + ADP + phosphate + H(+)
- MurE, UDP-N-acetylmuramyl tripeptide synthase (COG0769; EC 6.3.2.13): APS40_RS00445 (WP_055045187.1, 480 aa)
  UDP-N-acetyl-alpha-D-muramoyl-L-alanyl-D-glutamate + meso-2,6-diaminopimelate + ATP = UDP-N-acetyl-alpha-D-muramoyl-L-alanyl-gamma-D-glutamyl-meso-2,6-diaminopimelate + ADP + phosphate + H(+)
- MurF, UDP-N-acetylmuramyl pentapeptide synthase (COG0770; EC 6.3.2.10): APS40_RS00440 (WP_055045186.1, 474 aa)
  UDP-N-acetyl-alpha-D-muramoyl-L-alanyl-gamma-D-glutamyl-L-lysine + D-alanyl-D-alanine + ATP = UDP-N-acetyl-alpha-D-muramoyl-L-alanyl-gamma-D-glutamyl-L-lysyl-D-alanyl-D-alanine + ADP + phosphate + H(+)
- Rfe, UDP-N-acetylmuramyl pentapeptide phosphotransferase/UDP-N-acetylglucosamine-1-phosphate transferase (COG0472; EC 2.7.8.13): APS40_RS00435 (WP_055045185.1, 361 aa), APS40_RS16795 (WP_055048147.1, 345 aa), APS40_RS17780 (WP_055048328.1, 349 aa)
  UDP-N-acetyl-alpha-D-muramoyl-L-alanyl-gamma-D-glutamyl-L-lysyl-D-alanyl-D-alanine + di-trans,octa-cis-undecaprenyl phosphate = Mur2Ac(oyl-L-Ala-gamma-D-Glu-L-Lys-D-Ala-D-Ala)-di-trans,octa-cis-undecaprenyl diphosphate + UMP
- MurG, UDP-N-acetylglucosamine:LPS N-acetylglucosamine transferase (COG0707; EC 2.4.1.227): APS40_RS00425 (WP_055045183.1, 367 aa)
  Mur2Ac(oyl-L-Ala-gamma-D-Glu-L-Lys-D-Ala-D-Ala)-di-trans,octa-cis-undecaprenyl diphosphate + UDP-N-acetyl-alpha-D-glucosamine = beta-D-GlcNAc-(1->4)-Mur2Ac(oyl-L-Ala-gamma-D-Glu-L-Lys-D-Ala-D-Ala)-di-trans,octa-cis-undecaprenyl diphosphate + UDP + H(+)
- DdlA, D-alanine-D-alanine ligase (COG1181; EC 6.3.2.4): APS40_RS00410 (WP_055045180.1, 306 aa)
  2 D-alanine + ATP = D-alanyl-D-alanine + ADP + phosphate + H(+)
- Alr, Alanine racemase (COG0787; EC 5.1.1.1): APS40_RS18900 (WP_055048528.1, 379 aa)
  L-alanine = D-alanine
Not found in this genome: MurI (COG0796)
